Organism: Gossypium hirsutum
Source: MapMan bin assignment (PLAZA 5.0)

Genes assigned to this bin (3):
- Gohir.A08G075600
- Gohir.A12G130800
- Gohir.D08G085100

MapMan bin: External stimuli response > light > red/far red light > substrate adaptor of  phytochrome signalling SCF ubiquitin ligase (EID1)
Identifier: 26.1.1.4
Parent bin: External stimuli response > light > red/far red light
